Organism: Rattus norvegicus (translated from human by orthology)
Evidence: text mining, prediction, high-throughput screens or automatic expansion of pathway diagrams; not curated as such by hand

Text-mined or predicted regulation:
Transcription factors without a cited paper, each regulates transcription of [this gene product]: A0A8I5ZMQ8, Egr1, Fos, Gata3, Prdm14, Tfap2c, Tp53 [PAZAR, DoRothEA confidence D]; Bmal1, Ehf, Gata6, Hes1 [ReMap, DoRothEA confidence D]; Foxa1 [HOCOMOCO, JASPAR, PAZAR, DoRothEA confidence C]

Target: Itprid1
Identifier: A0A8I6ASI7